Pathway: Carbon fixation pathways in prokaryotes - Coriobacterium glomerans
KEGG pathway cgo00720
Organism: Coriobacterium glomerans (Prokaryotes > Bacteria > Actinomycetota > Coriobacterium)
Genes are placed on KEGG's reference pathway by orthology. The organism may not use every step.
Class: Metabolism > Energy metabolism

Carbon fixation is an important pathway for autotrophs living in various environments. Plants and cyanobacteria fix CO2 as organic compounds using solar energy mainly by the reductive pentose phosphate cycle (also called Calvin cycle, Calvin-Benson cycle, or Calvin-Benson-Bassham cycle). There are, at least, five additional carbon fixation pathways known to exist in autotrophic bacteria and archaea, which differ in reducing compounds, energy source, and oxygen sensitivity of enzymes. (i) The reductive citric acid cycle (Arnon-Buchanan cycle) is found in microaerophiles and anaerobes, such as green sulfur bacteria. In one complete turn of this cycle, four molecules of CO2 are fixed by the enzymes that are sensitive to oxygen, resulting in the production of one molecule of oxaloacetate, which is itself an intermediate of the cycle. (ii) The reductive acetyl-CoA pathway (Wood-Ljungdahl pathway) is found in strictly anaerobic bacteria and archaea (Proteobacteria, Planctomycetes, Spirochaetes, and Euryarchaeota), some of which are methane-forming. A bifunctional enzyme, carbon monoxide dehydrogenase/acetyl-CoA synthase, catalyzes the reactions from CO2 to CO and from CO2 to a methyl group, and then to generate acetyl-CoA. (iii) The 3-hydroxypropionate bicycle is found in some green non-sulphur bacteria of the family Chloroflexaceae. In one complete turn of this bicycle, three molecules of bicarbonate are converted into one molecule of pyruvate. In addition, this bicycle provides the secondary benefit of useful intermediates for biosynthesis: acetyl-CoA, glyoxylate, and succinyl-CoA. (iv) The hydroxypropionate-hydroxybutyrate cycle is found in aerobic Crenarchaeota, Acidianus, Metallosphaera, and Sulfolobales. Some of the intermediates and the carboxylation reactions are the same as in the 3-hydroxypropionate bicycle. One complete turn of this cycle generates two molecules of acetyl-CoA, one of which is reutilized in the the cycle and the other is removed for cell material biosynthesis. (v) The dicarboxylate-hydroxybutyrate cycle was named after its intermediates: succinate (a kind of dicarboxylate) and hydroxybutyrate. This cycle has been found only in Ignicoccus hospitals, a strictly anaerobic hyperthermophilic archaea. Recent genome study suggests that this cycle may exist in Desulfurococcales (to which Ignicoccus belongs) and Thermoproteales (a taxon close to the origin of archaea). The first half of the cycle, from acetyl-CoA to succinate-CoA, corresponds to the reductive citric acid cycle and the latter half of the cycle, from succinate-CoA to two molecules of acetyl-CoA, corresponds to the hydroxypropionate-hydroxybutyrate cycle.

[Phosphate acetyltransferase-acetate kinase pathway, acetyl-CoA => acetate (module M00579, complete in this genome)]
1) Acetyl-CoA <=> Acetyl phosphate. Acetyl-CoA + Orthophosphate <=> CoA + Acetyl phosphate (R00230, EC 2.3.1.8). Catalysed by phosphate acetyltransferase: Corgl_0742.
2) Acetyl phosphate <=> Acetate. ATP + Acetate <=> ADP + Acetyl phosphate (R00315, EC 2.7.2.1). Catalysed by acetate kinase: Corgl_0741.

[Further reactions]
- Acetyl-CoA => Pyruvate. 2 Reduced ferredoxin + Acetyl-CoA + CO2 + 2 H+ <=> 2 Oxidized ferredoxin + Pyruvate + CoA (R01196, EC 1.2.7.1). Catalysed by pyruvate-ferredoxin/flavodoxin oxidoreductase: Corgl_1648.
- Acetyl-CoA => Pyruvate. Pyruvate + CoA + Oxidized flavodoxin <=> Acetyl-CoA + CO2 + Reduced flavodoxin (R10866, EC 1.2.8.1). Catalysed by pyruvate-ferredoxin/flavodoxin oxidoreductase: Corgl_1648.
- Pyruvate => Phosphoenolpyruvate. ATP + Pyruvate + Orthophosphate <=> AMP + Phosphoenolpyruvate + Diphosphate (R00206, EC 2.7.9.1). Catalysed by pyruvate, orthophosphate dikinase: Corgl_0876.
- Phosphoenolpyruvate => Oxaloacetate. Orthophosphate + Oxaloacetate <=> H2O + Phosphoenolpyruvate + CO2 (R00345, EC 4.1.1.31). Catalysed by phosphoenolpyruvate carboxylase: Corgl_1468.
- Formate + Tetrahydrofolate => 10-Formyltetrahydrofolate. Tetrahydrofolate + Formate + ATP <=> ADP + Orthophosphate + 10-Formyltetrahydrofolate (R00943, EC 6.3.4.3). Catalysed by formate--tetrahydrofolate ligase: Corgl_1159.
- 10-Formyltetrahydrofolate => 5,10-Methenyltetrahydrofolate. 5,10-Methenyltetrahydrofolate + H2O <=> 10-Formyltetrahydrofolate + H+ (R01655, EC 3.5.4.9). Catalysed by methylenetetrahydrofolate dehydrogenase (NADP+) / methenyltetrahydrofolate cyclohydrolase: 5 (Corgl_1158).
- 5,10-Methenyltetrahydrofolate => 5,10-Methylenetetrahydrofolate. 5,10-Methylenetetrahydrofolate + NADP+ <=> 5,10-Methenyltetrahydrofolate + NADPH (R01220, EC 1.5.1.5). Catalysed by methylenetetrahydrofolate dehydrogenase (NADP+) / methenyltetrahydrofolate cyclohydrolase: 5.

[Compounds on the reference map, across all species]
CO2; Pyruvate; Acetyl-CoA; 2-Oxoglutarate; Acetate; Oxaloacetate; Succinate; Glyoxylate; Formate; Phosphoenolpyruvate; Malonyl-CoA; Succinyl-CoA; Propanoyl-CoA; Tetrahydrofolate; Fumarate; 5,10-Methylenetetrahydrofolate; (S)-Malate; Citrate; 3-Oxopropanoate; Acetyl phosphate; Succinate semialdehyde; 10-Formyltetrahydrofolate; CO; HCO3-; Isocitrate; Acetoacetyl-CoA; cis-Aconitate; 5-Methyltetrahydrofolate; 5,10-Methenyltetrahydrofolate; (3S)-Citryl-CoA; (S)-Methylmalonyl-CoA; Crotonoyl-CoA; Propenoyl-CoA; 4-Hydroxybutanoic acid; (3S)-Citramalyl-CoA; 3-Hydroxypropanoate; (S)-3-Hydroxybutanoyl-CoA; (R)-Methylmalonyl-CoA; L-Malyl-CoA; 3-Hydroxypropionyl-CoA; L-erythro-3-Methylmalyl-CoA; 2-Methylfumaryl-CoA; 4-Hydroxybutyryl-CoA; 3-Methylfumaryl-CoA

[Modules complete in this genome]
- Phosphate acetyltransferase-acetate kinase pathway, acetyl-CoA => acetate (M00579)

[Related pathways]
- Carbon fixation by Calvin cycle
